Multi-process regulation > phosphatidylinositol and inositol phosphate system > biosynthesis > phosphatidylinositol kinase activities > phosphatidylinositol 3-kinase (VPS34)
Beta vulgaris, MapMan bin assignment (PLAZA 5.0)

Identifier: 27.5.1.4.1
Parent bin: Multi-process regulation > phosphatidylinositol and inositol phosphate system > biosynthesis > phosphatidylinositol kinase activities

Genes assigned to this bin (1):
- EL10Ac6g13693
